Organism: Nostocoides australiense Ben110. Proteins placed by automatic annotation (unreviewed entries).

Other members. Genes: efp (BN11_30008, W6JXV2)

Pathway: polypeptide chain elongation (protein biosynthesis) in Nostocoides australiense Ben110.
